# Protein biosynthesis > ribosome biogenesis > small ribosomal subunit (SSU) > SSU processome > pre-40S ribosomal subunit nuclear assembly > UtpC module > assembly factor (UTP22)

Organism: Spirodela polyrhiza
Source: MapMan bin assignment (PLAZA 5.0)

Genes assigned to this bin (1):
- Spipo3G0107800

Identifier: 17.1.3.2.1.4.1
Parent bin: Protein biosynthesis > ribosome biogenesis > small ribosomal subunit (SSU) > SSU processome > pre-40S ribosomal subunit nuclear assembly > UtpC module
